Organism: Brassica rapa
Source: MapMan bin assignment (PLAZA 5.0)

Genes assigned to this bin (3):
- BraA02t05164Z
- BraA10t44546Z
- BraA03t09933Z

MapMan bin: Carbohydrate metabolism > oxidative pentose phosphate pathway > non-oxidative phase > transaldolase
Identifier: 3.9.2.4
Parent bin: Carbohydrate metabolism > oxidative pentose phosphate pathway > non-oxidative phase
